Serine biosynthesis in Candidatus Midichloria mitochondrii IricVA

Genome GCF_000219355.1 (Alphaproteobacteria); 1 of 4 orthologous groups present.

- GlyA, Glycine/serine hydroxymethyltransferase (COG0112; EC 2.1.2.1): MIDI_RS00335 (WP_013950613.1, 423 aa)
  (6R)-5,10-methylene-5,6,7,8-tetrahydrofolate + glycine + H2O = (6S)-5,6,7,8-tetrahydrofolate + L-serine
Not found in this genome: SerA (COG0111), SerC (COG1932), SerB (COG0560)
